Vesicle trafficking > endocytic trafficking > ubiquitylated cargo adaptation > cargo deubiquitination > deubiquitinase recruiting protein (BRO1)
Durio zibethinus, MapMan bin assignment (PLAZA 5.0)

Identifier: 22.4.3.2.2
Parent bin: Vesicle trafficking > endocytic trafficking > ubiquitylated cargo adaptation > cargo deubiquitination

Genes assigned to this bin (1):
- Duzib268G1062
